One subsystem of EMBL GEMs Thioclava marina 11 10 0 13, a genome-scale metabolic model of Thioclava marina 11 10 0 13: 15 reactions and 13 genes.
The model file names no subsystems; reactions are grouped by the subsystem or pathway that their identifiers have in BiGG, VMH, KEGG or MetaCyc, so a group may be only a fragment of its pathway.

reaction | equation | compartment | EC | gene rule | PMID
Acetolactate synthase | H+ + 2 Pyruvate => (S)-2-Acetolactate + CO2 | cytosol | 2.2.1.6 | WP_038079091.1 and WP_078574948.1 | -
Ketol-acid reductoisomerase (2,3-dihydroxy-3-methylbutanoate) | (R)-2,3-Dihydroxy-3-methylbutanoate + Nicotinamide adenine dinucleotide phosphate <=> (S)-2-Acetolactate + H+ + Nicotinamide adenine dinucleotide phosphate - reduced | cytosol | 1.1.1.86 | WP_078574798.1 | -
Dihydroxy-acid dehydratase (2,3-dihydroxy-3-methylbutanoate) | (R)-2,3-Dihydroxy-3-methylbutanoate => 3-Methyl-2-oxobutanoate + H2O | cytosol | 4.2.1.9 | WP_078573785.1 or WP_078574264.1 | -
2-isopropylmalate synthase | 3-Methyl-2-oxobutanoate + Acetyl-CoA + H2O => 3-Carboxy-3-hydroxy-4-methylpentanoate + Coenzyme A + H+ | cytosol | 2.3.3.13 | WP_078573143.1 or WP_078574795.1 | -
2-isopropylmalate hydratase | 2-Isopropylmaleate + H2O <=> 3-Carboxy-3-hydroxy-4-methylpentanoate | cytosol | 4.2.1.33 | WP_078574081.1 or (WP_078526604.1 and WP_078574081.1) | -
Valine transaminase | 2-Oxoglutarate + L-Valine <=> 3-Methyl-2-oxobutanoate + L-Glutamate | cytosol | 2.6.1.6 | WP_078524882.1 | -
Isoleucine transaminase | 2-Oxoglutarate + L-Isoleucine <=> (S)-3-Methyl-2-oxopentanoate + L-Glutamate | cytosol | 2.6.1.42 | WP_078524882.1 | -
Leucine transaminase (irreversible) | 4-Methyl-2-oxopentanoate + L-Glutamate => 2-Oxoglutarate + L-Leucine | cytosol | 2.6.1.67 | WP_078524882.1 or WP_078574201.1 | -
3-isopropylmalate dehydrogenase | 3-Carboxy-2-hydroxy-4-methylpentanoate + Nicotinamide adenine dinucleotide => 3-Carboxy-4-methyl-2-oxopentanoate + H+ + Nicotinamide adenine dinucleotide - reduced | cytosol | 1.1.1.85 | WP_078526612.1 | -
2-Oxo-4-methyl-3-carboxypentanoate decarboxylation | 3-Carboxy-4-methyl-2-oxopentanoate + H+ => 4-Methyl-2-oxopentanoate + CO2 | cytosol | 1.1.1.85 | none (spontaneous) | -
3-isopropylmalate dehydratase | 3-Carboxy-2-hydroxy-4-methylpentanoate <=> 2-Isopropylmaleate + H2O | cytosol | 4.2.1.33 | WP_078574081.1 or (WP_078526604.1 and WP_078574081.1) | -
L-threonine deaminase | L-Threonine => 2-Oxobutanoate + Ammonium | cytosol | 4.3.1.19 | WP_078574159.1 | -
2-aceto-2-hydroxybutanoate synthase | 2-Oxobutanoate + H+ + Pyruvate => (S)-2-Aceto-2-hydroxybutanoate + CO2 | cytosol | 2.2.1.6 | WP_038079091.1 and WP_078574948.1 | -
Ketol-acid reductoisomerase (2-Acetolactate) | (S)-2-Aceto-2-hydroxybutanoate + H+ + Nicotinamide adenine dinucleotide phosphate - reduced <=> (R)-2,3-Dihydroxy-3-methylpentanoate + Nicotinamide adenine dinucleotide phosphate | cytosol | 1.1.1.86 | WP_078574798.1 | -
Dihydroxy-acid dehydratase (2,3-dihydroxy-3-methylpentanoate) | (R)-2,3-Dihydroxy-3-methylpentanoate => (S)-3-Methyl-2-oxopentanoate + H2O | cytosol | 4.2.1.9 | WP_078573785.1 or WP_078574264.1 | -

Subsystem: Valine, leucine, and isoleucine metabolism